# Haemophilus influenzae P595-8370

Carbohydrate-active enzymes of this genome, by CAZy family (locus or protein name [GenBank protein]).
Taxonomy ID: 727
Lineage: cellular organisms; Bacteria; Pseudomonadati; Pseudomonadota; Gammaproteobacteria; Pasteurellales; Pasteurellaceae; Haemophilus
Glycoside Hydrolases (GH) in 10 proteins; GlycosylTransferases (GT) in 29 proteins; Carbohydrate Esterases (CE) in 2 proteins; Carbohydrate-Binding Modules (CBM) in 4 proteins

GH3 (1): CH556_00175 [AXP57054.1]
GH23 (3): CH556_03950 (MltF) [AXP58681.1]; CH556_01255 [AXP57253.1]; CH556_00880 [AXP57182.1]
GH24 (1): CH556_06215 [AXP58127.1]
GH77 (1): CH556_06610 (MalQ) [AXP58198.1]
GH102 (1): CH556_04725 [AXP57871.1]
GHnc (1): CH556_02795 (MltG) [AXP57528.1]
GT2 (5): CH556_00660 [AXP58668.1]; CH556_05635 (fragment) [AXP58691.1]; CH556_01885 [AXP57367.1]; CH556_05630 [AXP58018.1]; CH556_00665 [AXP57144.1]
GT4 (2): CH556_02345 [AXP57442.1]; CH556_05620 [AXP58016.1]
GT5 (1): CH556_06630 (GlgA) [AXP58202.1]
GT8 (2): CH556_03970 (fragment) [AXP57743.1]; CH556_03830 [AXP57717.1]
GT9 (3): CH556_08685 (WaaF) [AXP58573.1]; CH556_03810 [AXP57714.1]; CH556_02480 [AXP57468.1]
GT19 (1): CH556_08910 [AXP58616.1]
GT25 (4): CH556_02350 [AXP58675.1]; CH556_05625 [AXP58017.1]; CH556_02335 [AXP57440.1]; CH556_01225 [AXP57249.1]
GT28 (1): CH556_08540 (MurG) [AXP58544.1]
GT30 (1): CH556_01890 [AXP57368.1]
GT35 (1): CH556_06635 [AXP58203.1]
GT42 (1): CH556_00685 [AXP57147.1]
GT51 (3): CH556_02885 [AXP57545.1]; CH556_05500 (MrcB) [AXP57994.1]; CH556_00870 (MtgA) [AXP57180.1]
GT52 (1): CH556_05615 [AXP58015.1]
GT119 (2): CH556_08545 (FtsW) [AXP58545.1]; CH556_05225 (RodA) [AXP57946.1]
GT121 (1): CH556_00635 [AXP57140.1]
CE9 (1): CH556_04610 [AXP57853.1]
CE11 (1): CH556_08510 [AXP58538.1]
CBM48+GH13 (2): CH556_06620 (GlgX) [AXP58200.1]; CH556_06615 (GlgB) [AXP58199.1]
CBM50 (1): CH556_01600 (NlpD) [AXP57312.1]
CBM50+CBM50 (1): CH556_05045 [AXP57914.1]